Target: Strn3
Organism: Mus musculus (translated from human by orthology)
Evidence: text mining, prediction, high-throughput screens or automatic expansion of pathway diagrams; not curated as such by hand
Identifier: Q9ERG2
Protein name: Striatin-3

Text-mined or predicted regulation:
- Transcription factors without a cited paper, each regulates transcription of Strn3: Atf3, Ep300, Foxa2, Hnf4g, Irf3, Jun, Jund, Nrf1, Sin3a, Srebf1, Srebf2, Zfp110, Zfp369 [ENCODE-proximal]; Cebpa, Ctcf, Gata2, Hnf4a [PAZAR, DoRothEA confidence D]; Foxa1 [ENCODE-proximal, PAZAR, DoRothEA confidence D]